Nicotinate and nicotinamide metabolism - Bacillus rugosus
KEGG pathway bry00760
Organism: Bacillus rugosus (Prokaryotes > Bacteria > Bacilli > Bacillus)
Projected from a reference pathway through KEGG orthologs, so not all of it need apply to this organism.
Class: Metabolism > Metabolism of cofactors and vitamins

[NAD biosynthesis, aspartate => quinolinate => NAD (module M00115, complete in this genome)]
(1) L-Aspartate => Iminoaspartate. L-Aspartate + Oxygen <=> Iminoaspartate + Hydrogen peroxide (R00481, EC 1.4.3.16). Catalysed by L-aspartate oxidase: nadB (M0696_13915).
(2) Iminoaspartate => Quinolinate. Quinolinate + 2 H2O + Orthophosphate <=> Iminoaspartate + Glycerone phosphate (R04292, EC 2.5.1.72). Catalysed by quinolinate synthase: nadA (M0696_13905).
(3) Quinolinate => Nicotinate D-ribonucleotide. Nicotinate D-ribonucleotide + Diphosphate + CO2 <=> Quinolinate + 5-Phospho-alpha-D-ribose 1-diphosphate (R03348, EC 2.4.2.19). Catalysed by nicotinate-nucleotide pyrophosphorylase (carboxylating): nadC (M0696_13910).
(4) Nicotinate D-ribonucleotide <=> Deamino-NAD+. ATP + Nicotinate D-ribonucleotide <=> Diphosphate + Deamino-NAD+ (R03005, EC 2.7.7.18). Catalysed by nicotinate-nucleotide adenylyltransferase: M0696_12740.
(5) Deamino-NAD+ => NAD+. ATP + Deamino-NAD+ + Ammonia <=> AMP + Diphosphate + NAD+ (R00189, EC 6.3.1.5). Catalysed by NAD+ synthase: nadE (M0696_01810).

[Further reactions]
Succinate semialdehyde => Succinate. Succinate semialdehyde + NAD+ + H2O <=> Succinate + NADH + H+ (R00713, EC 1.2.1.16). Catalysed by succinate-semialdehyde dehydrogenase / glutarate-semialdehyde dehydrogenase: gabD (M0696_02255).
Succinate semialdehyde => Succinate. Succinate semialdehyde + NADP+ + H2O <=> Succinate + NADPH + H+ (R00714, EC 1.2.1.16, 1.2.1.79). Catalysed by succinate-semialdehyde dehydrogenase / glutarate-semialdehyde dehydrogenase: gabD.
Nicotinate D-ribonucleotide <=> Nicotinate. Nicotinate D-ribonucleotide + Diphosphate + ADP + Orthophosphate <=> Nicotinate + 5-Phospho-alpha-D-ribose 1-diphosphate + ATP + H2O + H+ (R01724, EC 6.3.4.21). Catalysed by nicotinate phosphoribosyltransferase: M0696_15995.
Nicotinate D-ribonucleotide => Nicotinate D-ribonucleoside. Nicotinate D-ribonucleotide + H2O <=> Nicotinate D-ribonucleoside + Orthophosphate (R03346, EC 3.1.3.5). Catalysed by 5'-nucleotidase: M0696_16285; 2',3'-cyclic-nucleotide 2'-phosphodiesterase / 3'-nucleotidase / 5'-nucleotidase: M0696_04430.
Nicotinate D-ribonucleoside <=> Nicotinate. Nicotinate D-ribonucleoside + Orthophosphate <=> Nicotinate + alpha-D-Ribose 1-phosphate + H+ (R02295, EC 2.4.2.1). Catalysed by purine-nucleoside phosphorylase: M0696_11610; purine-nucleoside phosphorylase: deoD (M0696_10555).
Nicotinamide D-ribonucleotide <=> NAD+. ATP + Nicotinamide D-ribonucleotide <=> Diphosphate + NAD+ (R00137, EC 2.7.7.18). Catalysed by nicotinate-nucleotide adenylyltransferase: M0696_12740.
NAD+ => NADP+. ATP + NAD+ <=> ADP + NADP+ (R00104, EC 2.7.1.23). Catalysed by NAD+ kinase: M0696_06400, M0696_14735.
NAD+ => Nicotinamide. NAD+ + Histone N6-acetyl-L-lysine + H2O <=> Nicotinamide + Histone-L-lysine + O-Acetyl-ADP-ribose + H+ (R10633, EC 2.3.1.286). Catalysed by NAD-dependent protein deacetylase/lipoamidase: M0696_05440.
NAD+ => Nicotinamide. NAD+ + Protein N6-acetyl-L-lysine + H2O <=> Nicotinamide + Protein lysine + O-Acetyl-ADP-ribose + H+ (R10634, EC 2.3.1.286). Catalysed by NAD-dependent protein deacetylase/lipoamidase: M0696_05440.
Nicotinamide D-ribonucleotide => Nicotinamide-beta-riboside. Nicotinamide D-ribonucleotide + H2O <=> Nicotinamide-beta-riboside + Orthophosphate (R02323, EC 3.1.3.5). Catalysed by 5'-nucleotidase: M0696_16285; 2',3'-cyclic-nucleotide 2'-phosphodiesterase / 3'-nucleotidase / 5'-nucleotidase: M0696_04430.
Nicotinamide-beta-riboside <=> Nicotinamide. Nicotinamide-beta-riboside + Orthophosphate <=> Nicotinamide + alpha-D-Ribose 1-phosphate (R02294, EC 2.4.2.1). Catalysed by purine-nucleoside phosphorylase: M0696_11610; purine-nucleoside phosphorylase: deoD.

[Modules complete in this genome]
NAD biosynthesis, aspartate => quinolinate => NAD (M00115)
